Inositol phosphate metabolism - Prunus dulcis (almond)
KEGG pathway pdul00562
Organism: Prunus dulcis (almond) (Eukaryotes > Plants > Eudicots > Rose family)
Derived from the reference map by orthology, which does not show that the pathway is active here.
Only part of this genome's gene assignments is listed here.
Class: Metabolism > Carbohydrate metabolism

Inositol phosphate metabolism, Ins(1,3,4)P3 => phytate (module M00132, complete in this genome):
Step 1: 1D-myo-Inositol 1,3,4-trisphosphate => 1D-myo-Inositol 1,3,4,6-tetrakisphosphate. ATP + 1D-myo-Inositol 1,3,4-trisphosphate <=> ADP + 1D-myo-Inositol 1,3,4,6-tetrakisphosphate (R03429, EC 2.7.1.159). Catalysed by inositol-1,3,4-trisphosphate 5/6-kinase / inositol-tetrakisphosphate 1-kinase: 117614794, 117619036, 117628820, 117638703; inositol-1,3,4-trisphosphate 5/6-kinase: 117633924.
Step 2: 1D-myo-Inositol 1,3,4,6-tetrakisphosphate => 1D-myo-Inositol 1,3,4,5,6-pentakisphosphate. ATP + 1D-myo-Inositol 1,3,4,6-tetrakisphosphate <=> ADP + 1D-myo-Inositol 1,3,4,5,6-pentakisphosphate (R03478, EC 2.7.1.140). Catalysed by inositol-polyphosphate multikinase: 117627275.
Step 3: 1D-myo-Inositol 1,3,4,5,6-pentakisphosphate => Phytic acid. Phytic acid + ADP <=> 1D-myo-Inositol 1,3,4,5,6-pentakisphosphate + ATP (R05202, EC 2.7.1.158). Catalysed by inositol-pentakisphosphate 2-kinase: 117612294, 117615298.

Inositol phosphate metabolism, PI=> PIP2 => Ins(1,4,5)P3 => Ins(1,3,4,5)P4 (module M00130, partly present):
Step 1: 1-Phosphatidyl-D-myo-inositol => 1-Phosphatidyl-1D-myo-inositol 4-phosphate. ATP + 1-Phosphatidyl-D-myo-inositol <=> ADP + 1-Phosphatidyl-1D-myo-inositol 4-phosphate (R03361, EC 2.7.1.67). Catalysed by phosphatidylinositol 4-kinase A: 117636556; phosphatidylinositol 4-kinase B: 117620935.
Step 2: 1-Phosphatidyl-1D-myo-inositol 4-phosphate => 1-Phosphatidyl-D-myo-inositol 4,5-bisphosphate. ATP + 1-Phosphatidyl-1D-myo-inositol 4-phosphate <=> ADP + 1-Phosphatidyl-D-myo-inositol 4,5-bisphosphate (R03469, EC 2.7.1.68). Catalysed by 1-phosphatidylinositol-4-phosphate 5-kinase: 117617823, 117619237, 117619495, 117631388, 117634200, 117634474, 117634495.
Step 3: 1-Phosphatidyl-D-myo-inositol 4,5-bisphosphate => D-myo-Inositol 1,4,5-trisphosphate. 1-Phosphatidyl-D-myo-inositol 4,5-bisphosphate + H2O <=> D-myo-Inositol 1,4,5-trisphosphate + 1,2-Diacyl-sn-glycerol (R03435, EC 3.1.4.11). Catalysed by phosphatidylinositol phospholipase C, delta: 117617146, 117619450, 117630943, 117630945, 117631285.
Step 4: D-myo-Inositol 1,4,5-trisphosphate => 1D-myo-Inositol 1,3,4,5-tetrakisphosphate. Reaction R03433.

Further reactions:
1D-myo-Inositol 1,3,4,5-tetrakisphosphate => 1D-myo-Inositol 1,3,4-trisphosphate. 1D-myo-Inositol 1,3,4,5-tetrakisphosphate + H2O <=> 1D-myo-Inositol 1,3,4-trisphosphate + Orthophosphate (R03430, EC 3.1.3.56). Catalysed by type I inositol polyphosphate 5-phosphatase IP5P1/2: 117629339.
1D-myo-Inositol 1,3,4-trisphosphate => D-myo-Inositol 3,4-bisphosphate. 1D-myo-Inositol 1,3,4-trisphosphate + H2O <=> D-myo-Inositol 3,4-bisphosphate + Orthophosphate (R03427, EC 3.1.3.57). Catalysed by 3'(2'), 5'-bisphosphate nucleotidase / inositol polyphosphate 1-phosphatase: 117625973.
1D-myo-Inositol 3-phosphate => myo-Inositol. 1D-myo-Inositol 3-phosphate + H2O <=> myo-Inositol + Orthophosphate (R01187, EC 3.1.3.25). Catalysed by myo-inositol-1(or 4)-monophosphatase: 117626478; inositol-phosphate phosphatase / L-galactose 1-phosphate phosphatase: 117624102; inositol-phosphate phosphatase / L-galactose 1-phosphate phosphatase / histidinol-phosphatase: 117637438.
1-Phosphatidyl-D-myo-inositol => Inositol 1-phosphate. 1-Phosphatidyl-D-myo-inositol + H2O <=> Inositol 1-phosphate + 1,2-Diacyl-sn-glycerol (R03332, EC 3.1.4.11, 3.1.4.3). Catalysed by phospholipase C: 117619423, 117620383, 117626593, 117628543, 117629562; phosphatidylinositol phospholipase C, delta: 117617146, 117619450, 117630943, 117630945, 117631285.
Inositol 1-phosphate => myo-Inositol. Inositol 1-phosphate + H2O <=> myo-Inositol + Orthophosphate (R01185, EC 3.1.3.25). Catalysed by myo-inositol-1(or 4)-monophosphatase: 117626478; inositol-phosphate phosphatase / L-galactose 1-phosphate phosphatase: 117624102; inositol-phosphate phosphatase / L-galactose 1-phosphate phosphatase / histidinol-phosphatase: 117637438.
3-Oxopropanoate => Acetyl-CoA. 3-Oxopropanoate + CoA + NAD+ <=> Acetyl-CoA + CO2 + NADH + H+ (R00705, EC 1.2.1.18, 1.2.1.27). Catalysed by malonate-semialdehyde dehydrogenase (acetylating) / methylmalonate-semialdehyde dehydrogenase: 117632012, 117636769, 117637148.
3-Oxopropanoate => Acetyl-CoA. 3-Oxopropanoate + CoA + NADP+ <=> Acetyl-CoA + CO2 + NADPH + H+ (R00706, EC 1.2.1.18). Catalysed by malonate-semialdehyde dehydrogenase (acetylating) / methylmalonate-semialdehyde dehydrogenase: 117632012, 117636769, 117637148.
Glycerone phosphate => D-Glyceraldehyde 3-phosphate. D-Glyceraldehyde 3-phosphate <=> Glycerone phosphate (R01015, EC 5.3.1.1). Catalysed by triosephosphate isomerase (TIM): 117617318, 117633080, 117636546.
myo-Inositol => D-Glucuronate. myo-Inositol + Oxygen <=> D-Glucuronate + H2O (R01184, EC 1.13.99.1). Catalysed by inositol oxygenase: 117621483, 117628103, 117633863, 117636248.
myo-Inositol => 1-Phosphatidyl-D-myo-inositol. CDP-diacylglycerol + myo-Inositol <=> CMP + 1-Phosphatidyl-D-myo-inositol (R01802, EC 2.7.8.11). Catalysed by CDP-diacylglycerol--inositol 3-phosphatidyltransferase: 117634027.
1-Phosphatidyl-D-myo-inositol => 1-Phosphatidyl-1D-myo-inositol 3-phosphate. ATP + 1-Phosphatidyl-D-myo-inositol <=> ADP + 1-Phosphatidyl-1D-myo-inositol 3-phosphate (R03362, EC 2.7.1.137). Catalysed by phosphatidylinositol 3-kinase: 117616780.
1-Phosphatidyl-1D-myo-inositol 3-phosphate => 1-Phosphatidyl-D-myo-inositol. 1-Phosphatidyl-1D-myo-inositol 3-phosphate + H2O <=> 1-Phosphatidyl-D-myo-inositol + Orthophosphate (R03363, EC 3.1.3.67). Catalysed by phosphatidylinositol-3,4,5-trisphosphate 3-phosphatase and dual-specificity protein phosphatase PTEN: 117623200, 117629801, 117636348.
Phosphatidylinositol-3,4,5-trisphosphate => 1-Phosphatidyl-D-myo-inositol 4,5-bisphosphate. Phosphatidylinositol-3,4,5-trisphosphate + H2O <=> 1-Phosphatidyl-D-myo-inositol 4,5-bisphosphate + Orthophosphate (R04513, EC 3.1.3.67). Catalysed by phosphatidylinositol-3,4,5-trisphosphate 3-phosphatase and dual-specificity protein phosphatase PTEN: 117623200, 117629801, 117636348.
1-Phosphatidyl-1D-myo-inositol 3-phosphate => 1-Phosphatidyl-1D-myo-inositol 3,5-bisphosphate. ATP + 1-Phosphatidyl-1D-myo-inositol 3-phosphate <=> ADP + 1-Phosphatidyl-1D-myo-inositol 3,5-bisphosphate (R05802, EC 2.7.1.150). Catalysed by 1-phosphatidylinositol-3-phosphate 5-kinase: 117620678, 117621763, 117633738, 117636789.
1-Phosphatidyl-1D-myo-inositol 3,5-bisphosphate => 1-Phosphatidyl-1D-myo-inositol 5-phosphate. 1-Phosphatidyl-1D-myo-inositol 3,5-bisphosphate + H2O <=> 1-Phosphatidyl-1D-myo-inositol 5-phosphate + Orthophosphate (R10928, EC 3.1.3.95). Catalysed by myotubularin-related protein 1/2: 117617226.
myo-Inositol => 1D-myo-Inositol 3-phosphate. ATP + myo-Inositol <=> ADP + 1D-myo-Inositol 3-phosphate (R07279, EC 2.7.1.64). Catalysed by 1D-myo-inositol 3-kinase: 117630117.
D-myo-Inositol 1,4,5-trisphosphate => 1D-myo-Inositol 1,4-bisphosphate. D-myo-Inositol 1,4,5-trisphosphate + H2O <=> 1D-myo-Inositol 1,4-bisphosphate + Orthophosphate (R03394, EC 3.1.3.56). Catalysed by type I inositol polyphosphate 5-phosphatase IP5P1/2: 117629339.
1D-myo-Inositol 1,4-bisphosphate => myo-Inositol 4-phosphate. 1D-myo-Inositol 1,4-bisphosphate + H2O <=> myo-Inositol 4-phosphate + Orthophosphate (R03393, EC 3.1.3.57). Catalysed by 3'(2'), 5'-bisphosphate nucleotidase / inositol polyphosphate 1-phosphatase: 117625973.
myo-Inositol 4-phosphate => myo-Inositol. myo-Inositol 4-phosphate + H2O <=> myo-Inositol + Orthophosphate (R01186, EC 3.1.3.25). Catalysed by myo-inositol-1(or 4)-monophosphatase: 117626478; inositol-phosphate phosphatase / L-galactose 1-phosphate phosphatase: 117624102; inositol-phosphate phosphatase / L-galactose 1-phosphate phosphatase / histidinol-phosphatase: 117637438.
D-myo-Inositol 1,4,5-trisphosphate => 1D-myo-Inositol 1,4,5,6-tetrakisphosphate. ATP + D-myo-Inositol 1,4,5-trisphosphate <=> ADP + 1D-myo-Inositol 1,4,5,6-tetrakisphosphate (R05800, EC 2.7.1.151). Catalysed by inositol-polyphosphate multikinase: 117627275.
1D-myo-Inositol 1,4,5,6-tetrakisphosphate => 1D-myo-Inositol 1,3,4,5,6-pentakisphosphate. ATP + 1D-myo-Inositol 1,4,5,6-tetrakisphosphate <=> ADP + 1D-myo-Inositol 1,3,4,5,6-pentakisphosphate (R05801, EC 2.7.1.151). Catalysed by inositol-polyphosphate multikinase: 117627275.
1D-myo-Inositol 1,3,4,5-tetrakisphosphate => D-myo-Inositol 1,4,5-trisphosphate. 1D-myo-Inositol 1,3,4,5-tetrakisphosphate + H2O <=> D-myo-Inositol 1,4,5-trisphosphate + Orthophosphate (R03434, EC 3.1.3.62). Catalysed by multiple inositol-polyphosphate phosphatase / 2,3-bisphosphoglycerate 3-phosphatase: 117619714.
1D-myo-Inositol 1,3,4-trisphosphate => 1D-myo-Inositol 1,3,4,5-tetrakisphosphate. ATP + 1D-myo-Inositol 1,3,4-trisphosphate <=> ADP + 1D-myo-Inositol 1,3,4,5-tetrakisphosphate (R03428, EC 2.7.1.159). Catalysed by inositol-1,3,4-trisphosphate 5/6-kinase / inositol-tetrakisphosphate 1-kinase: 117614794, 117619036, 117628820, 117638703; inositol-1,3,4-trisphosphate 5/6-kinase: 117633924.
Phytic acid => 1-Diphosinositol pentakisphosphate. ATP + Phytic acid <=> ADP + 1-Diphosinositol pentakisphosphate (R05799, EC 2.7.4.24). Catalysed by inositol-hexakisphosphate/diphosphoinositol-pentakisphosphate 1-kinase: 117620775.
5-PP-InsP5 => 1D-myo-Inositol 1,5-bis(diphosphate) 2,3,4,6-tetrakisphosphate. ATP + 5-PP-InsP5 <=> ADP + 1D-myo-Inositol 1,5-bis(diphosphate) 2,3,4,6-tetrakisphosphate (R08964, EC 2.7.4.24). Catalysed by inositol-hexakisphosphate/diphosphoinositol-pentakisphosphate 1-kinase: 117620775.
1D-myo-Inositol 3,4,5,6-tetrakisphosphate <=> 1D-myo-Inositol 1,3,4,5,6-pentakisphosphate. ATP + 1D-myo-Inositol 3,4,5,6-tetrakisphosphate <=> ADP + 1D-myo-Inositol 1,3,4,5,6-pentakisphosphate (R03479, EC 2.7.1.134). Catalysed by inositol-1,3,4-trisphosphate 5/6-kinase / inositol-tetrakisphosphate 1-kinase: 117614794, 117619036, 117628820, 117638703.
D-Glucose 6-phosphate <=> 1D-myo-Inositol 3-phosphate (R07324, EC 5.5.1.4). Catalysed by myo-inositol-1-phosphate synthase: 117629838.

Modules complete in this genome:
Inositol phosphate metabolism, Ins(1,3,4)P3 => phytate (M00132)
UDP-GlcA biosynthesis, myo-inositol => GlcA => UDP-GlcA (M00994)
